D-ribose degradation in Aerococcus urinaehominis

Class: Carbohydrate metabolism. Proteins placed by automatic annotation (unreviewed entries).

Sub-pathway: D-ribose 5-phosphate from beta-D-ribopyranose
Step 2 of 2: ribokinase (EC 2.7.1.15). Genes: rbsK (AWM75_05925, A0A0X8FMU1)
  D-ribose + ATP = D-ribose 5-phosphate + ADP + H(+) [RHEA:13697]
